One subsystem of AGORA2 Rhodococcus rhodochrous ATCC 21198, a genome-scale metabolic model of Rhodococcus rhodochrous ATCC 21198, version 2.01: 12 reactions and 23 genes.

1. 2-Oxo-2,5-dihydrofuran-5-acetate delta3-delat2-isomerase, EC 5.3.3.4
   Muconolactone ⇌ 5-Oxo-4,5-dihydrofuran-2-acetate  (cytosol)
   Genes: g.214743.CDS.5919
   MetaNetX MNXR3657

2. 3-oxoadipate enol-lactone hydrolase, EC 3.1.1.24
   5-Oxo-4,5-dihydrofuran-2-acetate + H2O → 3-Oxoadipate + H+  (cytosol)
   Genes: g.214743.CDS.417 or g.214743.CDS.3117 or g.214743.CDS.5850 or g.214743.CDS.1714
   MetaNetX MNXR4008

3. 4-oxalocrotonate tautomerase, EC 5.3.2.6
   2-Hydroxymuconate ⇌ 4-Oxalocrotonate  (cytosol)
   Genes: g.214743.CDS.2888
   MetaNetX MNXR59574

4. protocatechuate 3,4-dioxygenase, EC 1.13.11.3
   Protocatechuate + O2 → 3-Carboxy-cis,cis-muconate + 2 H+  (cytosol)
   Genes: (g.214743.CDS.5172 or g.214743.CDS.3039) or (g.214743.CDS.5008 or g.214743.CDS.3723)
   MetaNetX MNXR4119

5. 2-Carboxy-2,5-dihydro-5-oxofuran-2-acetate lyase (decyclizing), EC 5.5.1.2
   2-Carboxy-2,5-dihydro-5-oxofuran-2-acetate ⇌ 3-Carboxy-cis,cis-muconate + H+  (cytosol)
   Genes: g.214743.CDS.5220
   MetaNetX MNXR3655

6. 3-oxoadipyl-CoA thiolase, EC 2.3.1.174
   CoA + 3-Oxoadipyl-CoA → Acetyl-CoA + Succinyl-CoA  (cytosol)

7. benzoate 1,2-dioxygenase, EC 1.14.12.10
   benzoate + H+ + NADH + O2 → cis-1,2-dihydroxycyclohexa-3,5-diene-1-carboxylate + NAD+  (cytosol)
   Genes: (g.214743.CDS.3180 or g.214743.CDS.4085) or g.214743.CDS.4416
   MetaNetX MNXR986

8. 1,2-dihydrodihydroxybenzoate dehydrogenase, EC 1.3.1.25
   cis-1,2-dihydroxycyclohexa-3,5-diene-1-carboxylate + NAD+ → Catechol + CO2 + H+ + NADH  (cytosol)
   Genes: (g.214743.CDS.4783 or g.214743.CDS.3983) or g.214743.CDS.4694
   MetaNetX MNXR989

9. catechol 1,2-dioxygenase, EC 1.13.11.1
   Catechol + O2 → cis,cis-Muconate + H+  (cytosol)
   Genes: g.214743.CDS.5802 or g.214743.CDS.5802
   MetaNetX MNXR1048

10. muconate cycloisomerase, EC 5.5.1.1
   cis,cis-Muconate + H+ ⇌ mucolactone  (cytosol)
   Genes: g.214743.CDS.2341 or g.214743.CDS.5093
   MetaNetX MNXR3656

11. Benzoate 1,2-dioxygenase, NADP, EC 1.14.12.10
   benzoate + H+ + NADPH + O2 → cis-1,2-dihydroxycyclohexa-3,5-diene-1-carboxylate + NADP+  (cytosol)
   Genes: (g.214743.CDS.3180 or g.214743.CDS.4085) or g.214743.CDS.4416
   MetaNetX MNXR16233

12. 4-carboxymuconolactone decarboxylase, EC 4.1.1.44
   2-Carboxy-2,5-dihydro-5-oxofuran-2-acetate + H+ → 5-Oxo-4,5-dihydrofuran-2-acetate + CO2  (cytosol)
   Genes: g.214743.CDS.5675 or g.214743.CDS.3268 or g.214743.CDS.3466
   MetaNetX MNXR228

Genes: g.214743.CDS.5919, g.214743.CDS.2888, g.214743.CDS.5172, g.214743.CDS.3039, g.214743.CDS.5008, g.214743.CDS.3723, g.214743.CDS.3180, g.214743.CDS.4085, g.214743.CDS.4416, g.214743.CDS.4783, g.214743.CDS.3983, g.214743.CDS.4694, g.214743.CDS.5802, g.214743.CDS.5675, g.214743.CDS.3268, g.214743.CDS.3466, g.214743.CDS.2341, g.214743.CDS.5093, g.214743.CDS.417, g.214743.CDS.3117, g.214743.CDS.5850, g.214743.CDS.1714, g.214743.CDS.5220

Subsystem: Benzoate degradation